Pathway: Sulfur relay system - Chryseobacterium suipulveris
KEGG pathway csup04122
Organism: Chryseobacterium suipulveris (Prokaryotes > Bacteria > Bacteroidota > Chryseobacterium)
The steps and any description are KEGG's general ones. This genome's genes are matched to them by orthology.
Only part of this genome's gene assignments is listed here.
Class: Genetic Information Processing > Folding, sorting and degradation

## Interactions and regulation (reference wiring, genes placed by orthology)
- MTP09_04665 [iscS] activates MTP09_01395 [TST].

## Genes
- mnmA (MTP09_00325): tRNA 2-thiouridine(34) synthase MnmA [K00566; EC 2.8.1.13]
- MTP09_01395: sulfurtransferase [K01011; EC 2.8.1.1, 2.8.1.2]
- MTP09_04665: cysteine desulfurase [K04487; EC 2.8.1.7]
